A KEGG organism pathway
Organism: Devosia neptuniae (Prokaryotes > Bacteria > Alphaproteobacteria > Devosia)
Projected from a reference pathway through KEGG orthologs, so not all of it need apply to this organism.

Reactions
UDP-N-acetyl-alpha-D-glucosamine => UDP-N-acetyl-3-(1-carboxyvinyl)-D-glucosamine. Phosphoenolpyruvate + UDP-N-acetyl-alpha-D-glucosamine <=> UDP-N-acetyl-3-(1-carboxyvinyl)-D-glucosamine + Orthophosphate (R00660, EC 2.5.1.7). Catalysed by UDP-N-acetylglucosamine 1-carboxyvinyltransferase: murA (N8A98_05305).
UDP-N-acetyl-3-(1-carboxyvinyl)-D-glucosamine => UDP-N-acetylmuramate. UDP-N-acetylmuramate + NAD+ <=> UDP-N-acetyl-3-(1-carboxyvinyl)-D-glucosamine + NADH + H+ (R03191, EC 1.3.1.98). Catalysed by UDP-N-acetylmuramate dehydrogenase: murB (N8A98_16020).
UDP-N-acetylmuramate => UDP-N-acetylmuramoyl-L-alanine. ATP + UDP-N-acetylmuramate + L-Alanine <=> ADP + Orthophosphate + UDP-N-acetylmuramoyl-L-alanine (R03193, EC 6.3.2.8). Catalysed by UDP-N-acetylmuramate--alanine ligase: murC (N8A98_16015).
UDP-N-acetylmuramoyl-L-alanyl-gamma-D-glutamyl-L-lysine + D-Alanyl-D-alanine => UDPMurNAc(oyl-L-Ala-D-gamma-Glu-L-Lys-D-Ala-D-Ala). ATP + UDP-N-acetylmuramoyl-L-alanyl-gamma-D-glutamyl-L-lysine + D-Alanyl-D-alanine <=> ADP + Orthophosphate + UDPMurNAc(oyl-L-Ala-D-gamma-Glu-L-Lys-D-Ala-D-Ala) (R04573, EC 6.3.2.10). Catalysed by UDP-N-acetylmuramoyl-tripeptide--D-alanyl-D-alanine ligase: N8A98_15995.
UDPMurNAc(oyl-L-Ala-D-gamma-Glu-L-Lys-D-Ala-D-Ala) + di-trans,poly-cis-Undecaprenyl phosphate => MurAc(oyl-L-Ala-D-gamma-Glu-L-Lys-D-Ala-D-Ala)-diphospho-undecaprenol. UDPMurNAc(oyl-L-Ala-D-gamma-Glu-L-Lys-D-Ala-D-Ala) + di-trans,poly-cis-Undecaprenyl phosphate <=> UMP + MurAc(oyl-L-Ala-D-gamma-Glu-L-Lys-D-Ala-D-Ala)-diphospho-undecaprenol (R05629, EC 2.7.8.13). Catalysed by phospho-N-acetylmuramoyl-pentapeptide-transferase: N8A98_13985, mraY (N8A98_16000).
MurAc(oyl-L-Ala-D-gamma-Glu-L-Lys-D-Ala-D-Ala)-diphospho-undecaprenol => Undecaprenyl-diphospho-N-acetylmuramoyl-(N-acetylglucosamine)-L-alanyl-gamma-D-glutamyl-L-lysyl-D-alanyl-D-alanine. MurAc(oyl-L-Ala-D-gamma-Glu-L-Lys-D-Ala-D-Ala)-diphospho-undecaprenol + UDP-N-acetyl-alpha-D-glucosamine <=> Undecaprenyl-diphospho-N-acetylmuramoyl-(N-acetylglucosamine)-L-alanyl-gamma-D-glutamyl-L-lysyl-D-alanyl-D-alanine + UDP (R05662, EC 2.4.1.227). Catalysed by UDP-N-acetylglucosamine--N-acetylmuramyl-(pentapeptide) pyrophosphoryl-undecaprenol N-acetylglucosamine transferase: N8A98_16010.
UDP-N-acetylmuramoyl-L-alanyl-D-glutamate => UDP-N-acetylmuramoyl-L-alanyl-gamma-D-glutamyl-meso-2,6-diaminopimelate. ATP + UDP-N-acetylmuramoyl-L-alanyl-D-glutamate + meso-2,6-Diaminoheptanedioate <=> ADP + Orthophosphate + UDP-N-acetylmuramoyl-L-alanyl-gamma-D-glutamyl-meso-2,6-diaminopimelate (R02788, EC 6.3.2.13). Catalysed by UDP-N-acetylmuramoyl-L-alanyl-D-glutamate--2,6-diaminopimelate ligase: N8A98_15990.
UDP-N-acetylmuramoyl-L-alanyl-gamma-D-glutamyl-meso-2,6-diaminopimelate + D-Alanyl-D-alanine => UDP-N-acetylmuramoyl-L-alanyl-D-glutamyl-6-carboxy-L-lysyl-D-alanyl-D-alanine. ATP + UDP-N-acetylmuramoyl-L-alanyl-gamma-D-glutamyl-meso-2,6-diaminopimelate + D-Alanyl-D-alanine <=> ADP + Orthophosphate + UDP-N-acetylmuramoyl-L-alanyl-D-glutamyl-6-carboxy-L-lysyl-D-alanyl-D-alanine (R04617, EC 6.3.2.10). Catalysed by UDP-N-acetylmuramoyl-tripeptide--D-alanyl-D-alanine ligase: N8A98_15995.
UDP-N-acetylmuramoyl-L-alanyl-D-glutamyl-6-carboxy-L-lysyl-D-alanyl-D-alanine + di-trans,poly-cis-Undecaprenyl phosphate => Undecaprenyl-diphospho-N-acetylmuramoyl-L-alanyl-D-glutamyl-meso-2,6-diaminopimeloyl-D-alanyl-D-alanine. UDP-N-acetylmuramoyl-L-alanyl-D-glutamyl-6-carboxy-L-lysyl-D-alanyl-D-alanine + di-trans,poly-cis-Undecaprenyl phosphate <=> UMP + Undecaprenyl-diphospho-N-acetylmuramoyl-L-alanyl-D-glutamyl-meso-2,6-diaminopimeloyl-D-alanyl-D-alanine (R05630, EC 2.7.8.13). Catalysed by phospho-N-acetylmuramoyl-pentapeptide-transferase: N8A98_13985, mraY.
Undecaprenyl-diphospho-N-acetylmuramoyl-L-alanyl-D-glutamyl-meso-2,6-diaminopimeloyl-D-alanyl-D-alanine => Undecaprenyl-diphospho-N-acetylmuramoyl-(N-acetylglucosamine)-L-alanyl-D-glutamyl-meso-2,6-diaminopimeloyl-D-alanyl-D-alanine. Undecaprenyl-diphospho-N-acetylmuramoyl-L-alanyl-D-glutamyl-meso-2,6-diaminopimeloyl-D-alanyl-D-alanine + UDP-N-acetyl-alpha-D-glucosamine <=> Undecaprenyl-diphospho-N-acetylmuramoyl-(N-acetylglucosamine)-L-alanyl-D-glutamyl-meso-2,6-diaminopimeloyl-D-alanyl-D-alanine + UDP (R05032, EC 2.4.1.227). Catalysed by UDP-N-acetylglucosamine--N-acetylmuramyl-(pentapeptide) pyrophosphoryl-undecaprenol N-acetylglucosamine transferase: N8A98_16010.
UDP-N-acetylmuramoyl-L-alanine => UDP-N-acetyl-alpha-D-muramoyl-L-alanyl-L-glutamate. ATP + UDP-N-acetylmuramoyl-L-alanine + L-Glutamate <=> ADP + Orthophosphate + UDP-N-acetyl-alpha-D-muramoyl-L-alanyl-L-glutamate (R12272, EC 6.3.2.53). Catalysed by UDP-N-acetylmuramoyl-L-alanine---L-glutamate ligase: murD (N8A98_14325).
UDP-N-acetyl-alpha-D-muramoyl-L-alanyl-L-glutamate => UDP-N-acetylmuramoyl-L-alanyl-D-glutamate. ATP + UDP-N-acetyl-alpha-D-muramoyl-L-alanyl-L-glutamate + H2O <=> AMP + Diphosphate + UDP-N-acetylmuramoyl-L-alanyl-D-glutamate (R12271, EC 5.1.1.23). Catalysed by UDP-N-acetyl-alpha-D-muramoyl-L-alanyl-L-glutamate epimerase: N8A98_14330.
UDP-N-acetyl-3-(1-carboxyvinyl)-D-glucosamine => UDP-N-acetylmuramate. UDP-N-acetylmuramate + NADP+ <=> UDP-N-acetyl-3-(1-carboxyvinyl)-D-glucosamine + NADPH + H+ (R03192, EC 1.3.1.98). Catalysed by UDP-N-acetylmuramate dehydrogenase: murB.
D-Alanine <=> D-Alanyl-D-alanine. ATP + 2 D-Alanine <=> ADP + Orthophosphate + D-Alanyl-D-alanine (R01150, EC 6.3.2.4). Catalysed by D-alanine-D-alanine ligase: N8A98_16025.
trans,trans-Farnesyl diphosphate => di-trans,poly-cis-Undecaprenyl diphosphate. trans,trans-Farnesyl diphosphate + 8 Isopentenyl diphosphate <=> di-trans,poly-cis-Undecaprenyl diphosphate + 8 Diphosphate (R06447, EC 2.5.1.31). Catalysed by undecaprenyl diphosphate synthase: N8A98_20365.
di-trans,poly-cis-Undecaprenyl diphosphate => di-trans,poly-cis-Undecaprenyl phosphate. di-trans,poly-cis-Undecaprenyl diphosphate + H2O <=> di-trans,poly-cis-Undecaprenyl phosphate + Orthophosphate (R05627, EC 3.6.1.27). Catalysed by undecaprenyl-diphosphatase: N8A98_08585.

Other genes on the map
N8A98_10835: transglycosylase domain-containing protein [K03814; EC 2.4.99.28]
N8A98_02625: PBP1A family penicillin-binding protein [K05366; EC 2.4.99.28, 3.4.16.4]
N8A98_08410: PBP1A family penicillin-binding protein [K05366; EC 2.4.99.28, 3.4.16.4]
N8A98_18915: penicillin-binding protein 1A [K05366; EC 2.4.99.28, 3.4.16.4]
pbpC (N8A98_12265): penicillin-binding protein 1C [K05367; EC 2.4.99.28]
N8A98_16005: putative lipid II flippase FtsW [K03588; EC 2.4.99.28]
N8A98_15985: penicillin-binding protein 2 [K03587; EC 3.4.16.4]
N8A98_18630: SPOR domain-containing protein [K07258; EC 3.4.16.4]
N8A98_19070: D-alanyl-D-alanine carboxypeptidase [K07258; EC 3.4.16.4]

This pathway is Peptidoglycan biosynthesis - Devosia neptuniae.
KEGG pathway dnp00550
Class: Metabolism > Glycan biosynthesis and metabolism

Peptidoglycan is a macromolecule made of long aminosugar strands cross-linked by short peptides. It forms the cell wall in bacteria surrounding the cytoplasmic membrane. The glycan strands are typically comprised of repeating N-acetylglucosamine (GlcNAc) and N-acetylmuramic acid (MurNAc) disaccharides. Each MurNAc is linked to a peptide of three to five amino acid residues. Disaccharide subunits are first assembled on the cytoplasmic side of the bacterial membrane on a polyisoprenoid anchor (lipid I and II). Polymerization of disaccharide subunits by transglycosylases and cross-linking of glycan strands by transpeptidases occur on the other side of the membrane. Bacterial cell wall biosynthesis inhibitors form a major class of antibiotics.
